# Cellulophaga sp. HaHa_2_95

Carbohydrate-active enzymes of this genome, by CAZy family (locus or protein name [GenBank protein]).
Taxonomy ID: 2745558
Lineage: cellular organisms; Bacteria; Pseudomonadati; FCB group; Bacteroidota/Chlorobiota group; Bacteroidota; Flavobacteriia; Flavobacteriales; Flavobacteriaceae; Cellulophaga; unclassified Cellulophaga
Glycoside Hydrolases (GH) in 80 proteins; GlycosylTransferases (GT) in 47 proteins; Polysaccharide Lyases (PL) in 12 proteins; Carbohydrate Esterases (CE) in 4 proteins; Carbohydrate-Binding Modules (CBM) in 14 proteins

GH1
  H0I25_05185 [QXP57187.1]
GH2
  H0I25_16850 [QXP55710.1]
  H0I25_16835 [QXP55707.1]
  H0I25_15970 [QXP55550.1]
  H0I25_16640 [QXP55672.1]
  H0I25_16790 [QXP55700.1]
  H0I25_16770 [QXP55696.1]
  H0I25_16755 [QXP55694.1]
GH3
  H0I25_07225 [QXP57563.1]
  H0I25_06860 (BglX) [QXP57500.1]
  H0I25_13800 [QXP55146.1]
  H0I25_07070 [QXP57534.1]
  H0I25_14405 [QXP55261.1]
  H0I25_00685 (BglX) [QXP56339.1]
GH5
  H0I25_14655 [QXP55304.1]
  H0I25_15590 [QXP55478.1]
GH5+CBM5
  H0I25_10915 [QXP54598.1]
GH11
  H0I25_02645 [QXP56713.1]
GH13
  H0I25_04385 [QXP57042.1]
  H0I25_15890 [QXP55535.1]
  H0I25_08935 [QXP57887.1]
GH15
  H0I25_08645 [QXP57832.1]
GH16
  H0I25_10565 [QXP54528.1]
  H0I25_10650 [QXP54545.1]
  H0I25_16885 [QXP55717.1]
  H0I25_16820 [QXP55704.1]
  H0I25_16945 [QXP55729.1]
  H0I25_06865 [QXP57501.1]
  H0I25_16690 [QXP55681.1]
  H0I25_13905 [QXP58129.1]
  H0I25_16920 [QXP55724.1]
  H0I25_16785 [QXP55699.1]
  H0I25_07370 [QXP57591.1]
GH20
  H0I25_08025 [QXP57716.1]
GH23
  H0I25_08765 [QXP57856.1]
GH23+CBM50+CBM50
  H0I25_01815 [QXP58031.1]
GH26
  H0I25_00040 [QXP56217.1]
GH28
  H0I25_16875 [QXP55715.1]
  H0I25_16890 [QXP55718.1]
GH29
  H0I25_16910 [QXP55722.1]
  H0I25_16930 [QXP55726.1]
  H0I25_16965 [QXP55733.1]
  H0I25_07005 [QXP57524.1]
  H0I25_07220 [QXP57562.1]
  H0I25_16905 [QXP55721.1]
  H0I25_07215 [QXP57561.1]
GH31
  H0I25_15250 [QXP55414.1]
GH37
  H0I25_00125 (TreF) [QXP56233.1]
GH39
  H0I25_07065 [QXP57533.1]
GH63
  H0I25_11290 [QXP54670.1]
GH65
  H0I25_04380 [QXP57041.1]
GH73+CBM50
  H0I25_05170 [QXP57184.1]
GH78
  H0I25_07175 [QXP57554.1]
GH82
  H0I25_10655 [QXP54546.1]
  H0I25_14130 [QXP55209.1]
GH88
  H0I25_07100 [QXP57540.1]
GH92
  H0I25_07210 [QXP57560.1]
GH95
  H0I25_07050 [QXP57530.1]
GH97
  H0I25_06980 [QXP57521.1]
GH113
  H0I25_04550 [QXP57074.1]
GH114
  H0I25_06460 [QXP57426.1]
GH115
  H0I25_07235 [QXP57565.1]
GH117
  H0I25_16895 [QXP55719.1]
  H0I25_16815 [QXP55703.1]
  H0I25_07105 [QXP57541.1]
  H0I25_16645 [QXP55673.1]
  H0I25_16845 [QXP55709.1]
  H0I25_16825 [QXP55705.1]
GH127
  H0I25_07380 [QXP57593.1]
  H0I25_07365 [QXP57590.1]
GH130
  H0I25_19195 [QXP56149.1]
GH144
  H0I25_00695 [QXP56341.1]
  H0I25_00700 [QXP56342.1]
GH171
  H0I25_06370 [QXP58065.1]
GH173
  H0I25_19190 [QXP56148.1]
  H0I25_19200 [QXP56150.1]
GHnc
  H0I25_02415 [QXP56668.1]
GT1
  H0I25_05180 [QXP57186.1]
GT2
  H0I25_10000 [QXP54426.1]
  H0I25_09290 [QXP57950.1]
  H0I25_14295 [QXP55239.1]
  H0I25_03625 [QXP56893.1]
  H0I25_04140 [QXP56994.1]
  H0I25_07975 [QXP57706.1]
  H0I25_01525 [QXP56498.1]
  H0I25_08720 [QXP57847.1]
  H0I25_07980 [QXP57707.1]
  H0I25_11580 [QXP54727.1]
  H0I25_04515 [QXP57067.1]
  H0I25_08410 [QXP57787.1]
  H0I25_07435 [QXP57604.1]
  H0I25_09890 [QXP54404.1]
  H0I25_16140 [QXP55581.1]
  H0I25_04570 [QXP57076.1]
  H0I25_12825 [QXP54964.1]
  H0I25_05485 [QXP57241.1]
  H0I25_14670 [QXP55307.1]
  H0I25_04520 [QXP57068.1]
GT4
  H0I25_01515 [QXP56496.1]
  H0I25_14335 [QXP55247.1]
  H0I25_10690 [QXP54553.1]
  H0I25_03655 [QXP56899.1]
  H0I25_14400 (BshA) [QXP55260.1]
  H0I25_14325 [QXP55245.1]
  H0I25_10675 [QXP54550.1]
GT5
  H0I25_06225 [QXP57381.1]
  H0I25_03525 (fragment) [QXP56878.1]
GT9
  H0I25_01560 [QXP56505.1]
GT11
  H0I25_03645 [QXP56897.1]
GT19
  H0I25_04690 (LpxB) [QXP57098.1]
GT20
  H0I25_08640 [QXP57831.1]
GT26
  H0I25_03605 [QXP56889.1]
GT28
  H0I25_18165 (MurG) [QXP55957.1]
GT30
  H0I25_19175 [QXP56145.1]
GT51
  H0I25_03220 (PbpC) [QXP56817.1]
  H0I25_18105 [QXP55946.1]
  H0I25_01795 [QXP56552.1]
  H0I25_17240 [QXP55786.1]
GT119
  H0I25_04720 [QXP57104.1]
  H0I25_18170 [QXP55958.1]
GT121
  H0I25_01520 [QXP56497.1]
GTnc
  H0I25_14650 [QXP55303.1]
  H0I25_10030 [QXP54430.1]
  H0I25_12920 [QXP54982.1]
PL6
  H0I25_09520 [QXP57991.1]
  H0I25_07315 [QXP57580.1]
PL7
  H0I25_15010 [QXP55370.1]
  H0I25_13610 [QXP55111.1]
  H0I25_09555 [QXP57997.1]
PL12
  H0I25_07320 [QXP57581.1]
PL33
  H0I25_07035 [QXP57529.1]
PL40
  H0I25_06990 [QXP58073.1]
  H0I25_07030 [QXP57528.1]
PL43
  H0I25_07055 [QXP57531.1]
PLnc
  H0I25_14310 [QXP55242.1]
CE6
  H0I25_19225 [QXP56154.1]
CE11
  H0I25_09800 [QXP54386.1]
CE14
  H0I25_13270 (Bshb1) [QXP55047.1]
CE20
  H0I25_07110 [QXP57542.1]
CBM6
  H0I25_19050 [QXP56124.1]
CBM6+CBM47+PL7
  H0I25_15015 [QXP55371.1]
CBM13
  H0I25_13975 [QXP55180.1]
CBM48+GH13
  H0I25_12390 [QXP54883.1]
  H0I25_15255 (GlgB) [QXP55415.1]
CBM50
  H0I25_15170 [QXP55398.1]
CBM50+CBM50+CBM50+CBM50+CBM50
  H0I25_16220 [QXP55597.1]
CBM103+GH16
  H0I25_06855 [QXP57499.1]
CBMnc+CBM6
  H0I25_13965 [QXP55178.1]